L-proline biosynthesis in Mucilaginibacter corticis

Class: Amino-acid biosynthesis. Proteins placed by automatic annotation (unreviewed entries).

Sub-pathway: L-glutamate 5-semialdehyde from L-glutamate
Step 1 of 2: glutamate 5-kinase (EC 2.7.2.11). Genes: proB (FO440_14060, A0A556MLR3)
  L-glutamate + ATP = L-glutamyl 5-phosphate + ADP [RHEA:14877]
Step 2 of 2: glutamate-5-semialdehyde dehydrogenase (EC 1.2.1.41). Genes: proA (FO440_14055, A0A556MM31)
  L-glutamate 5-semialdehyde + phosphate + NADP(+) = L-glutamyl 5-phosphate + NADPH + H(+) [RHEA:19541]

Sub-pathway: L-proline from L-glutamate 5-semialdehyde
Step 1 of 1: pyrroline-5-carboxylate reductase (EC 1.5.1.2). Genes: proC (FO440_21325, A0A556MBN6)
  L-proline + NADP(+) = (S)-1-pyrroline-5-carboxylate + NADPH + 2 H(+) [RHEA:14109]
  L-proline + NAD(+) = (S)-1-pyrroline-5-carboxylate + NADH + 2 H(+) [RHEA:14105]
